Cysteine Metabolism in Buchnera aphidicola Cinara tujafilina
Subsystem of EMBL GEMs Buchnera aphidicola Cinara tujafilina, a genome-scale metabolic model of Buchnera aphidicola Cinara tujafilina. It holds 7 reactions and 3 genes.
The model file names no subsystems; reactions are grouped by the subsystem or pathway that their identifiers have in BiGG, VMH, KEGG or MetaCyc, so a group may be only a fragment of its pathway.

- O-Acetyl-L-serine + Reduced thioredoxin + Thiosulfate <=> Acetate + L-Cysteine + H+ + Sulfite + Oxidized thioredoxin in the cytosol. Cysteine synthase  Thiosulfate (EC 2.5.1.47, 2.5.1.49, 4.2.99.8), no gene assigned.
- L-Cysteine + H2O => Hydrogen sulfide + Ammonium + Pyruvate in the cytosol. Cysteine Desulfhydrase (EC 4.4.1.8), no gene assigned.
- 5 H+ + 3 NADPH + Sulfite => 3 H2O + Hydrogen sulfide + 3 NADP+ in the cytosol. Sulfite reductase  NADPH2 (EC 1.8.1.2), no gene assigned.
- Cys-Gly + H2O => L-Cysteine + Glycine in the cytosol. Alanyl aminopeptidase (cys-gly) (EC 3.4.13.18), encoded by WP_041750166.1.
- ATP + GTP + H2O + Sulfate => Adenosine 5'-phosphosulfate + GDP + Phosphate + Diphosphate in the cytosol. Sulfate adenyltransferase (EC 2.7.7.4), encoded by WP_013878056.1.
- O-Acetyl-L-serine + Thiosulfate => Acetate + S-Sulfo-L-cysteine in the cytosol. O-acetyl-L-serine sulfhydrylase (EC 2.5.1.47), encoded by WP_013877775.1.
- 2 Reduced glutathione + S-Sulfo-L-cysteine => L-Cysteine + Oxidized glutathione + H+ + Sulfite in the cytosol. S-sulfo-L-cysteine sulfite lyase, no gene assigned.